A KEGG organism pathway
Organism: Acetobacter persici (Prokaryotes > Bacteria > Alphaproteobacteria > Acetobacter)
Projected from a reference pathway through KEGG orthologs, so not all of it need apply to this organism.

[Reaction sequence 1]
(1) D-Glucose 1-phosphate => dTDP-glucose. dTTP + D-Glucose 1-phosphate <=> Diphosphate + dTDP-glucose (R02328, EC 2.7.7.24). Catalysed by glucose-1-phosphate thymidylyltransferase: A0U91_09155.
(2) dTDP-glucose => dTDP-4-oxo-6-deoxy-D-glucose. dTDP-glucose <=> dTDP-4-oxo-6-deoxy-D-glucose + H2O (R06513, EC 4.2.1.46). Catalysed by dTDP-glucose 4,6-dehydratase: A0U91_09160.
(3) dTDP-4-oxo-6-deoxy-D-glucose <=> dTDP-4-dehydro-beta-L-rhamnose (R06514, EC 5.1.3.13). Catalysed by dTDP-4-dehydrorhamnose 3,5-epimerase: A0U91_09150.
(4) dTDP-4-dehydro-beta-L-rhamnose => dTDP-L-rhamnose. dTDP-L-rhamnose + NADP+ <=> dTDP-4-dehydro-beta-L-rhamnose + NADPH + H+ (R02777, EC 1.1.1.133). Catalysed by dTDP-4-dehydrorhamnose reductase: A0U91_09145.

[Reaction sequence 2 (genes listed for only part of it)]
(1) D-Ribulose 5-phosphate <=> D-Arabinose 5-phosphate. D-Arabinose 5-phosphate <=> D-Ribulose 5-phosphate (R01530, EC 5.3.1.13). Catalysed by arabinose-5-phosphate isomerase: A0U91_04775.
(2) D-Arabinose 5-phosphate => 3-Deoxy-D-manno-octulosonate 8-phosphate. 3-Deoxy-D-manno-octulosonate 8-phosphate + Orthophosphate <=> Phosphoenolpyruvate + D-Arabinose 5-phosphate + H2O (R03254, EC 2.5.1.55). Catalysed by 2-dehydro-3-deoxyphosphooctonate aldolase (KDO 8-P synthase): A0U91_01985.
(3) 3-Deoxy-D-manno-octulosonate 8-phosphate => 3-Deoxy-D-manno-octulosonate. Reaction R03350. No gene is listed for this step.
(4) 3-Deoxy-D-manno-octulosonate => CMP-3-deoxy-D-manno-octulosonate. CTP + 3-Deoxy-D-manno-octulosonate <=> Diphosphate + CMP-3-deoxy-D-manno-octulosonate (R03351, EC 2.7.7.38). Catalysed by 3-deoxy-manno-octulosonate cytidylyltransferase (CMP-KDO synthetase): A0U91_02190.

[Reaction sequence 3 (genes listed for only part of it)]
(1) Sedoheptulose 7-phosphate => D-glycero-beta-D-manno-Heptose 7-phosphate. Reaction R05645. No gene is listed for this step.
(2) D-glycero-beta-D-manno-Heptose 7-phosphate => D-glycero-beta-D-manno-Heptose 1,7-bisphosphate. ATP + D-glycero-beta-D-manno-Heptose 7-phosphate <=> ADP + D-glycero-beta-D-manno-Heptose 1,7-bisphosphate (R05646, EC 2.7.1.167). Catalysed by D-beta-D-heptose 7-phosphate kinase / D-beta-D-heptose 1-phosphate adenosyltransferase: A0U91_04730.
(3) D-glycero-beta-D-manno-Heptose 1,7-bisphosphate => D-glycero-beta-D-manno-Heptose 1-phosphate. Reaction R05647. No gene is listed for this step.
(4) D-glycero-beta-D-manno-Heptose 1-phosphate => ADP-D-glycero-beta-D-manno-heptose. ATP + D-glycero-beta-D-manno-Heptose 1-phosphate <=> Diphosphate + ADP-D-glycero-beta-D-manno-heptose (R05644, EC 2.7.7.70). Catalysed by D-beta-D-heptose 7-phosphate kinase / D-beta-D-heptose 1-phosphate adenosyltransferase: A0U91_04730.
(5) ADP-D-glycero-beta-D-manno-heptose <=> ADP-L-glycero-beta-D-manno-heptose (R05176, EC 5.1.3.20). Catalysed by ADP-L-glycero-D-manno-heptose 6-epimerase: A0U91_10375.

[Further reactions]
* UDP-glucose => UDP-glucuronate. UDP-glucose + H2O + 2 NAD+ <=> UDP-glucuronate + 2 NADH + 2 H+ (R00286, EC 1.1.1.22). Catalysed by UDPglucose 6-dehydrogenase: A0U91_04675.
* UDP-2-acetamido-2-deoxy-alpha-D-ribo-hex-3-uluronate => UDP-2-acetamido-3-amino-2,3-dideoxy-alpha-D-glucuronate. UDP-2-acetamido-2-deoxy-alpha-D-ribo-hex-3-uluronate + L-Glutamate <=> UDP-2-acetamido-3-amino-2,3-dideoxy-alpha-D-glucuronate + 2-Oxoglutarate (R10141, EC 2.6.1.98). Catalysed by UDP-2-acetamido-2-deoxy-ribo-hexuluronate aminotransferase: A0U91_08150.
* D-Mannose 1-phosphate <=> GDP-mannose. GTP + D-Mannose 1-phosphate <=> Diphosphate + GDP-mannose (R00885, EC 2.7.7.13). Catalysed by mannose-1-phosphate guanylyltransferase / mannose-6-phosphate isomerase: cpsB (A0U91_13480).
* D-Glucose 1-phosphate <=> UDP-glucose. UTP + D-Glucose 1-phosphate <=> Diphosphate + UDP-glucose (R00289, EC 2.7.7.9). Catalysed by UTP--glucose-1-phosphate uridylyltransferase: A0U91_02565.
* N-Acetyl-alpha-D-glucosamine 1-phosphate => UDP-N-acetyl-alpha-D-glucosamine. UTP + N-Acetyl-alpha-D-glucosamine 1-phosphate <=> Diphosphate + UDP-N-acetyl-alpha-D-glucosamine (R00416, EC 2.7.7.23). Catalysed by bifunctional UDP-N-acetylglucosamine pyrophosphorylase / glucosamine-1-phosphate N-acetyltransferase: glmU (A0U91_13855).

This pathway is O-Antigen nucleotide sugar biosynthesis - Acetobacter persici.
KEGG pathway aper00541
Class: Metabolism > Glycan biosynthesis and metabolism

[Modules complete in this genome]
* dTDP-L-Rha biosynthesis, Glc-1P => dTDP-L-Rha (M00793)
